Alpha-ribazole biosynthesis in Clostridium tarantellae

Class: Nucleoside biosynthesis. Proteins placed by automatic annotation (unreviewed entries).

Sub-pathway: alpha-ribazole from 5,6-dimethylbenzimidazole
Step 1 of 2: nicotinate-nucleotide--dimethylbenzimidazole phosphoribosyltransferase (EC 2.4.2.21). Genes: cobT (GBZ86_09840, A0A6I1MPB0)
  5,6-dimethylbenzimidazole + nicotinate beta-D-ribonucleotide = alpha-ribazole 5'-phosphate + nicotinate + H(+) [RHEA:11196]
